Methylglyoxal degradation in Pseudomonas syringae pv. pisi str. 1704B

Class: Secondary metabolite metabolism. Proteins placed by automatic annotation (unreviewed entries).

Sub-pathway: (R)-lactate from methylglyoxal
Step 1 of 2: lactoylglutathione lyase (EC 4.4.1.5). Genes: PSYPI_09590 (F3G6D1)
  (R)-S-lactoylglutathione = methylglyoxal + glutathione [RHEA:19069]
Step 2 of 2: hydroxyacylglutathione hydrolase (EC 3.1.2.6). Genes: gloB (PSYPI_11699, F3G7G6)
  an S-(2-hydroxyacyl)glutathione + H2O = a 2-hydroxy carboxylate + glutathione + H(+) [RHEA:21864]
